Aminoacyl-tRNA biosynthesis - Camelus ferus (Wild Bactrian camel)
KEGG pathway cfr00970
Organism: Camelus ferus (Wild Bactrian camel) (Eukaryotes > Animals > Mammals > Artiodactyla)
The steps and any description are KEGG's general ones. This genome's genes are matched to them by orthology.
Class: Genetic Information Processing > Translation

## Reactions
L-Tyrosine => L-Tyrosyl-tRNA(Tyr). ATP + L-Tyrosine + tRNA(Tyr) <=> AMP + Diphosphate + L-Tyrosyl-tRNA(Tyr) (R02918, EC 6.1.1.1). Catalysed by tyrosyl-tRNA synthetase: YARS1 (102510034), YARS2 (102519083).
L-Alanine => L-Alanyl-tRNA. ATP + L-Alanine + tRNA(Ala) <=> AMP + Diphosphate + L-Alanyl-tRNA (R03038, EC 6.1.1.7). Catalysed by alanyl-tRNA synthetase: AARS1 (102514408), AARS2 (102517819).
L-Arginine => L-Arginyl-tRNA(Arg). ATP + L-Arginine + tRNA(Arg) <=> AMP + Diphosphate + L-Arginyl-tRNA(Arg) (R03646, EC 6.1.1.19). Catalysed by arginyl-tRNA synthetase: RARS1 (102505262), RARS2 (102518248).
L-Asparagine => L-Asparaginyl-tRNA(Asn). ATP + L-Asparagine + tRNA(Asn) <=> AMP + Diphosphate + L-Asparaginyl-tRNA(Asn) (R03648, EC 6.1.1.22). Catalysed by asparaginyl-tRNA synthetase: NARS1 (102513168), NARS2 (102518710).
L-Asparaginyl-tRNA(Asn) => L-Aspartyl-tRNA(Asn). L-Asparaginyl-tRNA(Asn) + L-Glutamate + Orthophosphate + ADP <=> L-Aspartyl-tRNA(Asn) + L-Glutamine + ATP + H2O (R04212, EC 6.3.5.6). Catalysed by aspartyl-tRNA(Asn)/glutamyl-tRNA(Gln) amidotransferase subunit A: QRSL1 (102515806); aspartyl-tRNA(Asn)/glutamyl-tRNA(Gln) amidotransferase subunit B: GATB (102507326); aspartyl-tRNA(Asn)/glutamyl-tRNA(Gln) amidotransferase subunit C: GATC (102504720).
L-Cysteine => L-Cysteinyl-tRNA(Cys). ATP + L-Cysteine + tRNA(Cys) <=> AMP + Diphosphate + L-Cysteinyl-tRNA(Cys) (R03650, EC 6.1.1.16). Catalysed by cysteinyl-tRNA synthetase: CARS2 (102508587), CARS1 (102508966).
L-Glutamine => Glutaminyl-tRNA. ATP + L-Glutamine + tRNA(Gln) <=> AMP + Diphosphate + Glutaminyl-tRNA (R03652, EC 6.1.1.18). Catalysed by glutaminyl-tRNA synthetase: QARS1 (102510478).
Glutaminyl-tRNA => L-Glutamyl-tRNA(Gln). Glutaminyl-tRNA + L-Glutamate + Orthophosphate + ADP <=> L-Glutamyl-tRNA(Gln) + L-Glutamine + ATP + H2O (R03905, EC 6.3.5.7). Catalysed by aspartyl-tRNA(Asn)/glutamyl-tRNA(Gln) amidotransferase subunit A: QRSL1; aspartyl-tRNA(Asn)/glutamyl-tRNA(Gln) amidotransferase subunit B: GATB; aspartyl-tRNA(Asn)/glutamyl-tRNA(Gln) amidotransferase subunit C: GATC.
Glycine => Glycyl-tRNA(Gly). ATP + Glycine + tRNA(Gly) <=> AMP + Diphosphate + Glycyl-tRNA(Gly) (R03654, EC 6.1.1.14). Catalysed by glycyl-tRNA synthetase: GARS1 (102511887).
L-Histidine => L-Histidyl-tRNA(His). ATP + L-Histidine + tRNA(His) <=> AMP + Diphosphate + L-Histidyl-tRNA(His) (R03655, EC 6.1.1.21). Catalysed by histidyl-tRNA synthetase: HARS1 (102520935), HARS2 (102521994).
L-Isoleucine => L-Isoleucyl-tRNA(Ile). ATP + L-Isoleucine + tRNA(Ile) <=> AMP + Diphosphate + L-Isoleucyl-tRNA(Ile) (R03656, EC 6.1.1.5). Catalysed by isoleucyl-tRNA synthetase: IARS2 (102504349), IARS1 (102515243).
L-Leucine => L-Leucyl-tRNA. ATP + L-Leucine + tRNA(Leu) <=> AMP + Diphosphate + L-Leucyl-tRNA (R03657, EC 6.1.1.4). Catalysed by leucyl-tRNA synthetase: LARS2 (102509856), LARS1 (102515773).
L-Lysine => L-Lysyl-tRNA. ATP + L-Lysine + tRNA(Lys) <=> AMP + Diphosphate + L-Lysyl-tRNA (R03658, EC 6.1.1.6). Catalysed by lysyl-tRNA synthetase, class II: KARS1 (102522789).
L-Methionine => L-Methionyl-tRNA. ATP + L-Methionine + tRNA(Met) <=> AMP + Diphosphate + L-Methionyl-tRNA (R03659, EC 6.1.1.10). Catalysed by methionyl-tRNA synthetase: MARS2 (102505671), MARS1 (102518029).
L-Methionyl-tRNA + 10-Formyltetrahydrofolate <=> Tetrahydrofolate + N-Formylmethionyl-tRNA (R03940, EC 2.1.2.9). Catalysed by methionyl-tRNA formyltransferase: MTFMT (102511002).
L-Phenylalanine => L-Phenylalanyl-tRNA(Phe). ATP + L-Phenylalanine + tRNA(Phe) <=> AMP + Diphosphate + L-Phenylalanyl-tRNA(Phe) (R03660, EC 6.1.1.20). Catalysed by phenylalanyl-tRNA synthetase alpha chain: FARSA (102515032), FARS2 (102522900); phenylalanyl-tRNA synthetase beta chain: FARSB (102506821).
L-Proline => L-Prolyl-tRNA(Pro). ATP + L-Proline + tRNA(Pro) <=> AMP + Diphosphate + L-Prolyl-tRNA(Pro) (R03661, EC 6.1.1.15). Catalysed by prolyl-tRNA synthetase: PARS2 (102514297); bifunctional glutamyl/prolyl-tRNA synthetase: EPRS1 (102505041).
L-Serine => L-Seryl-tRNA(Ser). ATP + L-Serine + tRNA(Ser) <=> AMP + Diphosphate + L-Seryl-tRNA(Ser) (R03662, EC 6.1.1.11). Catalysed by seryl-tRNA synthetase: SARS1 (102522377), SARS2 (102523060).
L-Threonine => L-Threonyl-tRNA(Thr). ATP + L-Threonine + tRNA(Thr) <=> AMP + Diphosphate + L-Threonyl-tRNA(Thr) (R03663, EC 6.1.1.3). Catalysed by threonyl-tRNA synthetase: TARS3 (102504338), TARS2 (102507969), TARS1 (102517773).
L-Tryptophan => L-Tryptophanyl-tRNA(Trp). ATP + L-Tryptophan + tRNA(Trp) <=> AMP + Diphosphate + L-Tryptophanyl-tRNA(Trp) (R03664, EC 6.1.1.2). Catalysed by tryptophanyl-tRNA synthetase: WARS2 (102511966), WARS1 (102521404).
L-Valine => L-Valyl-tRNA(Val). ATP + L-Valine + tRNA(Val) <=> AMP + Diphosphate + L-Valyl-tRNA(Val) (R03665, EC 6.1.1.9). Catalysed by valyl-tRNA synthetase: VARS2 (102508594), VARS1 (102516930).
L-Aspartate => L-Aspartyl-tRNA(Asp). tRNA(Asp) + L-Aspartate + ATP <=> L-Aspartyl-tRNA(Asp) + Diphosphate + AMP (R05577, EC 6.1.1.12). Catalysed by aspartyl-tRNA synthetase: DARS2 (102505552); aspartyl-tRNA synthetase: DARS1 (102513539).
L-Glutamate => L-Glutamyl-tRNA(Glu). tRNA(Glu) + L-Glutamate + ATP <=> L-Glutamyl-tRNA(Glu) + Diphosphate + AMP (R05578, EC 6.1.1.17). Catalysed by glutamyl-tRNA synthetase: EARS2 (102513224); bifunctional glutamyl/prolyl-tRNA synthetase: EPRS1.
L-Serine => L-Seryl-tRNA(Sec). ATP + L-Serine + tRNA(Sec) <=> AMP + Diphosphate + L-Seryl-tRNA(Sec) (R08218, EC 6.1.1.11). Catalysed by seryl-tRNA synthetase: SARS1, SARS2.
L-Seryl-tRNA(Sec) => O-Phosphoseryl-tRNA(Sec). L-Seryl-tRNA(Sec) + ATP <=> O-Phosphoseryl-tRNA(Sec) + ADP (R08223, EC 2.7.1.164). Catalysed by O-phosphoseryl-tRNA(Sec) kinase: PSTK (102516976).
O-Phosphoseryl-tRNA(Sec) => L-Selenocysteinyl-tRNA(Sec). O-Phosphoseryl-tRNA(Sec) + Selenophosphoric acid + H2O <=> L-Selenocysteinyl-tRNA(Sec) + 2 Orthophosphate (R08224, EC 2.9.1.2). Catalysed by O-phospho-L-seryl-tRNASec:L-selenocysteinyl-tRNA synthase: SEPSECS (102508284).
